Heme O biosynthesis in Bdellovibrio bacteriovorus

Class: Porphyrin-containing compound metabolism. Proteins placed by automatic annotation (unreviewed entries).

Sub-pathway: heme O from protoheme
Step 1 of 1: heme o synthase (EC 2.5.1.141). Genes: ctaB (AZI86_08040, A0A150WRL1)
  heme b + (2E,6E)-farnesyl diphosphate + H2O = Fe(II)-heme o + diphosphate [RHEA:28070]
